Organism: Pygoscelis adeliae. Proteins placed by automatic annotation (unreviewed entries).

Sub-pathway: (S)-3-hydroxy-3-methylglutaryl-CoA from 3-isovaleryl-CoA
Step 1 of 3: isovaleryl-CoA dehydrogenase (EC 1.3.8.4); short-chain acyl-CoA dehydrogenase (EC 1.3.8.1). Genes: AS28_10372 (A0A093N6W3)
  3-methylbutanoyl-CoA + oxidized [electron-transfer flavoprotein] + H(+) = 3-methylbut-2-enoyl-CoA + reduced [electron-transfer flavoprotein] [RHEA:12276]
  butanoyl-CoA + oxidized [electron-transfer flavoprotein] + H(+) = (2E)-butenoyl-CoA + reduced [electron-transfer flavoprotein] [RHEA:24004]
  hexanoyl-CoA + oxidized [electron-transfer flavoprotein] + H(+) = (2E)-hexenoyl-CoA + reduced [electron-transfer flavoprotein] [RHEA:43464]
  pentanoyl-CoA + oxidized [electron-transfer flavoprotein] + H(+) = (2E)-pentenoyl-CoA + reduced [electron-transfer flavoprotein] [RHEA:43456]
Step 2 of 3: methylcrotonoyl-CoA carboxylase (EC 6.4.1.4). Genes: AS28_09850 (A0A093NRW2)
  3-methylbut-2-enoyl-CoA + hydrogencarbonate + ATP = 3-methyl-(2E)-glutaconyl-CoA + ADP + phosphate + H(+) [RHEA:13589]

Pathway: L-leucine degradation (amino-acid degradation) in Pygoscelis adeliae.
